Organism: Canis lupus familiaris
Source: Rat Genome Database Pathway Ontology annotations
Evidence codes: ISO sequence orthology

Genes annotated directly (3):
- PIAS3 (protein inhibitor of activated STAT 3): ISO PMID:17486098
- SUMO1 (small ubiquitin like modifier 1): ISO PMID:17486098
- UBE2I (ubiquitin conjugating enzyme E2 I): ISO PMID:17486098

Pathway: sumoylation pathway
A pathway of protein modification via conjugation with SUMO (small ubiquitin-related modifier). SUMOylation does not target proteins to the proteasome, rather it targets proteins to particular cellular compartments.
Identifier: PW:0000416
Parent terms: is a protein modification pathway via conjugation with ubiquitin and ubiqutin-like molecules
